Organism: Ceratophyllum demersum
Source: MapMan bin assignment (PLAZA 5.0)

Genes assigned to this bin (2):
- CDE04G2267
- CDE06G2677

MapMan bin: Photosynthesis > photophosphorylation > photosystem I > assembly and maintenance > assembly factor (HCF101)
Identifier: 1.1.4.3.1
Parent bin: Photosynthesis > photophosphorylation > photosystem I > assembly and maintenance
